# Quorum sensing - Pragia fontium
KEGG pathway pfq02024
Organism: Pragia fontium (Prokaryotes > Bacteria > Enterobacteria > Pragia)
Genes are placed on KEGG's reference pathway by orthology. The organism may not use every step.
Class: Cellular Processes > Cellular community - prokaryotes

Quorum sensing (QS) is a regulatory system that allows bacteria to share information about cell density and adjust gene expression accordingly. All QS bacteria produce and release chemical signal molecules called autoinducers (AIs) that increase in concentration as a function of cell density. The most commonly studied AIs belong to one of the following three categories: acylated homoserine lactones, also referred to as AI-1, used by Gram-negative bacteria; peptide signals, used by Gram-positive bacteria; and AI-2, used by both Gram-negative and Gram-positive bacteria. QS can be divided into at least 4 steps: production of AIs by the bacterial cell; release of AIs, either actively or passively, into the surrounding environment; recognition of AIs by specific receptors; and leading to changes in gene regulation once they exceed a threshold concentration. The processes controlled by QS include virulence, competence, conjugation, antibiotic production, motility, sporulation, and biofilm formation.

[Interactions and regulation (reference wiring, genes placed by orthology)]
* QQ39_09885 [qseC]/QQ39_09895 [qseC] activates QQ39_09890 [qseB]/QQ39_09900 [qseB], QQ39_15605 [kdpE] and QQ39_13740 [glrR] by phosphorylation.
* QQ39_13740 [glrR] indirectly represses expression of QQ39_07245 [fusK] and QQ39_07240 [fusR].
* QQ39_09890 [qseB]/QQ39_09900 [qseB] represses expression of QQ39_07245 [fusK] and QQ39_07240 [fusR].
* QQ39_13750 [glrK] activates QQ39_13740 [glrR] by phosphorylation.
* QQ39_12905 [luxS] is linked to R-THMF (relation type not given).
* QQ39_07245 [fusK] activates QQ39_07240 [fusR] by phosphorylation.
* QQ39_03945 [expR] induces expression of QQ39_03945 [expR].
* QQ39_03945 [expR] represses expression of QQ39_03945 [expR].
* QQ39_01505 [crp] induces expression of QQ39_15705 [zur].

[Genes]
* QQ39_12905: S-ribosylhomocysteinase [K07173; EC 4.4.1.21]
* hfq (QQ39_02130): RNA-binding protein Hfq [K03666]
* QQ39_08975: anthranilate synthase component I [K01657; EC 4.1.3.27]
* QQ39_08970: anthranilate synthase subunit II [K01658; EC 4.1.3.27]
* QQ39_10660: N-acylhomoserine lactone synthase [K13061; EC 2.3.1.184]
* QQ39_08515: phospho-2-dehydro-3-deoxyheptonate aldolase [K01626; EC 2.5.1.54]
* QQ39_13515: phospho-2-dehydro-3-deoxyheptonate aldolase [K01626; EC 2.5.1.54]
* QQ39_07420: phospho-2-dehydro-3-deoxyheptonate aldolase [K01626; EC 2.5.1.54]
* QQ39_09885: hypothetical protein [K07645; EC 2.7.13.3]
* QQ39_09895: sensor protein QseC [K07645; EC 2.7.13.3]
* QQ39_09890: transcriptional regulator [K07666]
* QQ39_09900: transcriptional regulator [K07666]
* QQ39_13750: histidine kinase [K07711; EC 2.7.13.3]
* QQ39_13740: response regulator GlrR [K07715]
* QQ39_15605: transcriptional regulator [K07667]
* QQ39_07245: histidine kinase [K20263; EC 2.7.13.3]
* QQ39_07240: transcriptional regulator [K20264]
* QQ39_03945: LuxR family transcriptional regulator [K19734]
* QQ39_10620: hypothetical protein [K20276]
* QQ39_09920: long-chain fatty acid--CoA ligase [K01897; EC 6.2.1.3]
* QQ39_04415: long-chain fatty acid--CoA ligase [K01897; EC 6.2.1.3]
* QQ39_01790: hypothetical protein [K01897; EC 6.2.1.3]
* QQ39_01505: Crp/Fnr family transcriptional regulator [K10914]
* QQ39_15705: zinc uptake transcriptional repressor [K09823]
* ribA (QQ39_08220): GTP cyclohydrolase [K01497; EC 3.5.4.25]
* ribD (QQ39_12365): 5-amino-6-(5-phosphoribosylamino)uracil reductase [K11752; EC 3.5.4.26, 1.1.1.193]
* QQ39_00420: membrane protein insertase [K03217]
* secE (QQ39_15975): preprotein translocase subunit SecE [K03073]
* secG (QQ39_02395): preprotein translocase subunit SecG [K03075]
* secY (QQ39_01715): preprotein translocase subunit SecY [K03076]
* yajC (QQ39_12440): preprotein translocase subunit YajC [K03210]
* secA (QQ39_04525): preprotein translocase subunit SecA [K03070; EC 7.4.2.8]
* QQ39_01250: cell division protein FtsY [K03110]
* QQ39_16985: preprotein translocase subunit SecB [K03071]
* QQ39_12890: signal recognition particle [K03106; EC 3.6.5.4]
